Organism: Tripterygium wilfordii
Source: MapMan bin assignment (PLAZA 5.0)

TATA-box-binding component (4):
TWI53G0967, TWI34G0344, TWI09G0349, TWI09G1209

Component TAF15 (1):
TWI77G0283

Component HAF/TAF1 (2):
TWI14G0424, TWI23G0701

Component TAF2 (1):
TWI81G0292

Component TAF4 (2):
TWI74G0610, TWI77G0253

Component TAF7 (1):
TWI60G1521

Component TAF8 (5):
TWI32G0543, TWI77G0419, TWI60G0708, TWI74G1263, TWI63G0267

Component TAF11 (1):
TWI15G0268

Component SPT3/TAF13 (1):
TWI18G0747

Component TAF14 (2):
TWI79G0606, TWI53G0067

MapMan bin: RNA biosynthesis > RNA polymerase II-dependent transcription > transcription co-activation > TFIId complex
Identifier: 15.3.4.2
Parent bin: RNA biosynthesis > RNA polymerase II-dependent transcription > transcription co-activation
Child terms with annotated genes: RNA biosynthesis > RNA polymerase II-dependent transcription > transcription co-activation > TFIId complex > TATA-box-binding component (4); RNA biosynthesis > RNA polymerase II-dependent transcription > transcription co-activation > TFIId complex > component TAF15 (1); RNA biosynthesis > RNA polymerase II-dependent transcription > transcription co-activation > TFIId complex > component HAF/TAF1 (2); RNA biosynthesis > RNA polymerase II-dependent transcription > transcription co-activation > TFIId complex > component TAF2 (1); RNA biosynthesis > RNA polymerase II-dependent transcription > transcription co-activation > TFIId complex > component TAF4 (2); RNA biosynthesis > RNA polymerase II-dependent transcription > transcription co-activation > TFIId complex > component TAF7 (1); RNA biosynthesis > RNA polymerase II-dependent transcription > transcription co-activation > TFIId complex > component TAF8 (5); RNA biosynthesis > RNA polymerase II-dependent transcription > transcription co-activation > TFIId complex > component TAF11 (1); RNA biosynthesis > RNA polymerase II-dependent transcription > transcription co-activation > TFIId complex > component SPT3/TAF13 (1); RNA biosynthesis > RNA polymerase II-dependent transcription > transcription co-activation > TFIId complex > component TAF14 (2)
